Organism: Megasphaera geminata F0357. Proteins placed by automatic annotation (unreviewed entries).

Member: glycerol-3-phosphate dehydrogenase [NAD(P)(+)] (EC 1.1.1.94); glycerol-3-phosphate dehydrogenase (NAD(+)) (EC 1.1.1.8). Genes: gpsA (HMPREF0080_00039, G9YEI1)
  sn-glycerol 3-phosphate + NAD(+) = dihydroxyacetone phosphate + NADH + H(+) [RHEA:11092]
  sn-glycerol 3-phosphate + NADP(+) = dihydroxyacetone phosphate + NADPH + H(+) [RHEA:11096]

Pathway: glycerophospholipid metabolism (membrane lipid metabolism) in Megasphaera geminata F0357.
